D-ribose degradation in Acidianus brierleyi

Class: Carbohydrate metabolism. Proteins placed by automatic annotation (unreviewed entries).

Sub-pathway: D-ribose 5-phosphate from beta-D-ribopyranose
Step 2 of 2: ribokinase (EC 2.7.1.15). Genes: rbsK (DFR85_06350, A0A2U9IE06)
  D-ribose + ATP = D-ribose 5-phosphate + ADP + H(+) [RHEA:13697]
